L-phenylalanine degradation in Pricia antarctica

Class: Amino-acid degradation. Proteins placed by automatic annotation (unreviewed entries).

Other members. Genes: SAMN05421636_105350 (A0A1G7DJ50)
